Pyridoxal 5'-phosphate salvage in Rohdeia mirabilis

Class: Cofactor metabolism. Proteins placed by automatic annotation (unreviewed entries).

Sub-pathway: pyridoxal 5'-phosphate from pyridoxine 5'-phosphate
Step 1 of 1: pyridoxal 5'-phosphate synthase (EC 1.4.3.5). Genes: pdxH (Pla163_13920, A0A518CYM6)
  pyridoxine 5'-phosphate + O2 = pyridoxal 5'-phosphate + H2O2 [RHEA:15149]
  pyridoxamine 5'-phosphate + O2 + H2O = pyridoxal 5'-phosphate + H2O2 + NH4(+) [RHEA:15817]
